Glycerophospholipid metabolism in Gallibacterium genomosp. 2

Class: Membrane lipid metabolism. Proteins placed by automatic annotation (unreviewed entries).

Member: glycerol-3-phosphate dehydrogenase [NAD(P)(+)] (EC 1.1.1.94); glycerol-3-phosphate dehydrogenase (NAD(+)) (EC 1.1.1.8). Genes: gpsA (P375_01610, A0A0A2XTB0)
  sn-glycerol 3-phosphate + NAD(+) = dihydroxyacetone phosphate + NADH + H(+) [RHEA:11092]
  sn-glycerol 3-phosphate + NADP(+) = dihydroxyacetone phosphate + NADPH + H(+) [RHEA:11096]
